Pathway: Carbon fixation in photosynthetic organisms - Thermus parvatiensis
KEGG pathway tpar00710
Organism: Thermus parvatiensis (Prokaryotes > Bacteria > Deinococcota > Thermus)
Projected from a reference pathway through KEGG orthologs, so not all of it need apply to this organism.
Class: Metabolism > Energy metabolism

Reductive pentose phosphate cycle (Calvin cycle) (module M00165, partly present):
1. CO2 + D-Ribulose 1,5-bisphosphate => 3-Phospho-D-glycerate. Reaction R00024. No gene is listed for this step.
2. 3-Phospho-D-glycerate => 3-Phospho-D-glyceroyl phosphate. ATP + 3-Phospho-D-glycerate <=> ADP + 3-Phospho-D-glyceroyl phosphate (R01512, EC 2.7.2.3). Catalysed by phosphoglycerate kinase: pgk (AV541_06195).
3. 3-Phospho-D-glyceroyl phosphate => D-Glyceraldehyde 3-phosphate. D-Glyceraldehyde 3-phosphate + Orthophosphate + NAD+ <=> 3-Phospho-D-glyceroyl phosphate + NADH + H+ (R01061, EC 1.2.1.12). Catalysed by glyceraldehyde 3-phosphate dehydrogenase (phosphorylating): AV541_06200.
4. D-Glyceraldehyde 3-phosphate <=> Glycerone phosphate (R01015, EC 5.3.1.1). Catalysed by triosephosphate isomerase (TIM): AV541_05980.
5. D-Glyceraldehyde 3-phosphate + Glycerone phosphate => D-Fructose 1,6-bisphosphate. D-Fructose 1,6-bisphosphate <=> Glycerone phosphate + D-Glyceraldehyde 3-phosphate (R01068, EC 4.1.2.13). Catalysed by fructose-bisphosphate aldolase, class II: kbaY (AV541_01885).
6. D-Fructose 1,6-bisphosphate => D-Fructose 6-phosphate. Reaction R00762. No gene is listed for this step.
7. D-Fructose 6-phosphate + D-Glyceraldehyde 3-phosphate <=> D-Erythrose 4-phosphate + D-Xylulose 5-phosphate (R01067, EC 2.2.1.1). Catalysed by transketolase: AV541_09370.
8. D-Erythrose 4-phosphate + Glycerone phosphate => Sedoheptulose 1,7-bisphosphate. Sedoheptulose 1,7-bisphosphate <=> Glycerone phosphate + D-Erythrose 4-phosphate (R01829, EC 4.1.2.13). Catalysed by fructose-bisphosphate aldolase, class II: kbaY.
9. From the product of step 7: D-Erythrose 4-phosphate + D-Fructose 6-phosphate => Sedoheptulose 7-phosphate + D-Glyceraldehyde 3-phosphate. Sedoheptulose 7-phosphate + D-Glyceraldehyde 3-phosphate <=> D-Erythrose 4-phosphate + D-Fructose 6-phosphate (R08575, EC 2.2.1.2). Catalysed by transaldolase: AV541_05435.
10. From the product of step 8: Sedoheptulose 1,7-bisphosphate => Sedoheptulose 7-phosphate. Reaction R01845. No gene is listed for this step.
11. Sedoheptulose 7-phosphate + D-Glyceraldehyde 3-phosphate <=> D-Ribose 5-phosphate + D-Xylulose 5-phosphate (R01641, EC 2.2.1.1). Catalysed by transketolase: AV541_09370.
12. D-Ribose 5-phosphate => D-Ribulose 5-phosphate. Reaction R01056. No gene is listed for this step.
13. From the product of step 11: D-Xylulose 5-phosphate => D-Ribulose 5-phosphate. D-Ribulose 5-phosphate <=> D-Xylulose 5-phosphate (R01529, EC 5.1.3.1). Catalysed by ribulose-phosphate 3-epimerase: AV541_09365.
14. D-Ribulose 5-phosphate => D-Ribulose 1,5-bisphosphate. Reaction R01523. No gene is listed for this step.

Further reactions:
* Phosphoenolpyruvate => Oxaloacetate. Orthophosphate + Oxaloacetate <=> H2O + Phosphoenolpyruvate + CO2 (R00345, EC 4.1.1.31). Catalysed by phosphoenolpyruvate carboxylase: AV541_07520.
